Pyrimidine metabolism - Gardnerella vaginalis HMP9231
KEGG pathway gvh00240
Organism: Gardnerella vaginalis HMP9231 (Prokaryotes > Bacteria > Actinomycetota > Gardnerella)
Projected from a reference pathway through KEGG orthologs, so not all of it need apply to this organism.
Class: Metabolism > Nucleotide metabolism

De novo pyrimidine biosynthesis, glutamine (+ PRPP) => UMP (module M00051, partly present)
1) L-Glutamine => Carbamoyl phosphate. 2 ATP + L-Glutamine + HCO3- + H2O <=> 2 ADP + Orthophosphate + L-Glutamate + Carbamoyl phosphate (R00575, EC 6.3.5.5). Catalysed by carbamoyl-phosphate synthase large subunit: carB (HMPREF9231_0806); carbamoyl-phosphate synthase small subunit: carA (HMPREF9231_0807).
2) Carbamoyl phosphate => N-Carbamoyl-L-aspartate. Carbamoyl phosphate + L-Aspartate <=> Orthophosphate + N-Carbamoyl-L-aspartate (R01397, EC 2.1.3.2). Catalysed by aspartate carbamoyltransferase catalytic subunit: pyrB (HMPREF9231_0816).
3) N-Carbamoyl-L-aspartate <=> (S)-Dihydroorotate. (S)-Dihydroorotate + H2O <=> N-Carbamoyl-L-aspartate (R01993, EC 3.5.2.3). Catalysed by dihydroorotase: HMPREF9231_0815.
4) (S)-Dihydroorotate <=> Orotate. (S)-Dihydroorotate + Quinone <=> Orotate + Hydroquinone (R01868, EC 1.3.5.2). Catalysed by dihydroorotate dehydrogenase: HMPREF9231_1161. Alternatively: (S)-Dihydroorotate + NAD+ <=> Orotate + H+ + NADH (R01869, EC 1.3.1.14). Catalysed by dihydroorotate dehydrogenase electron transfer subunit: HMPREF9231_0813; dihydroorotate dehydrogenase (NAD+) catalytic subunit: HMPREF9231_0812.
5) Orotate + 5-Phospho-alpha-D-ribose 1-diphosphate <=> Orotidine 5'-phosphate. Orotidine 5'-phosphate + Diphosphate <=> Orotate + 5-Phospho-alpha-D-ribose 1-diphosphate (R01870, EC 2.4.2.10). Catalysed by orotate phosphoribosyltransferase: pyrE (HMPREF9231_0811).
6) Orotidine 5'-phosphate => UMP. Orotidine 5'-phosphate <=> UMP + CO2 (R00965, EC 4.1.1.23). Catalysed by orotidine-5'-phosphate decarboxylase: pyrF (HMPREF9231_0805), pyrF (HMPREF9231_0814).

Pyrimidine deoxyribonucleotide biosynthesis, UDP => dTTP (module M00938, partly present)
1) UDP => dUDP. dUDP + Thioredoxin disulfide + H2O <=> Thioredoxin + UDP (R02018, EC 1.17.4.1). Catalysed by ribonucleoside-diphosphate reductase alpha chain: HMPREF9231_0189; ribonucleoside-diphosphate reductase beta chain: HMPREF9231_0188.
2) dUDP <=> dUTP. Reaction R02331. No gene is listed for this step.
3) dUTP => dUMP. dUTP + H2O <=> dUMP + Diphosphate (R02100, EC 3.6.1.23). Catalysed by dUTP diphosphatase: dut (HMPREF9231_0929).
4) dUMP => dTMP. dUMP + 5,10-Methylenetetrahydrofolate <=> Dihydrofolate + dTMP (R02101, EC 2.1.1.45). Catalysed by thymidylate synthase: thyA (HMPREF9231_1008).
5) dTMP => dTDP. ATP + dTMP <=> ADP + dTDP (R02094, EC 2.7.4.9). Catalysed by dTMP kinase: tmk (HMPREF9231_1283).
6) dTDP <=> dTTP. Reaction R02093. No gene is listed for this step.

Pyrimidine ribonucleotide biosynthesis, UMP => UDP/UTP,CDP/CTP (module M00052, partly present)
1) UMP <=> UDP. ATP + UMP <=> ADP + UDP (R00158, EC 2.7.4.22). Catalysed by uridylate kinase: pyrH (HMPREF9231_0762).
2) UDP <=> UTP. Reaction R00156. No gene is listed for this step.
3) UTP => CTP. ATP + UTP + Ammonia <=> ADP + Orthophosphate + CTP (R00571, EC 6.3.4.2). Catalysed by CTP synthase: pyrG (HMPREF9231_0452). Alternatively: ATP + UTP + L-Glutamine + H2O <=> ADP + Orthophosphate + CTP + L-Glutamate (R00573, EC 6.3.4.2). Catalysed by CTP synthase: pyrG.
4) CTP <=> CDP. Reaction R00570. No gene is listed for this step.

Further reactions
Uracil => UMP. UMP + Diphosphate <=> Uracil + 5-Phospho-alpha-D-ribose 1-diphosphate (R00966, EC 2.4.2.9). Catalysed by uracil phosphoribosyltransferase: upp (HMPREF9231_1368).
Uridine => Uracil. Uridine + H2O <=> Uracil + D-Ribose (R01080, EC 3.2.2.3). Catalysed by inosine/uridine nucleosidase: HMPREF9231_0391.
dUMP => dUDP. ATP + dUMP <=> ADP + dUDP (R02098, EC 2.7.4.9). Catalysed by dTMP kinase: tmk.
dTTP => dTMP. dTTP + H2O <=> dTMP + Diphosphate (R11323, EC 3.6.1.-). Catalysed by nucleoside triphosphate pyrophosphatase: maf (HMPREF9231_1239).
UTP => UMP. UTP + H2O <=> UMP + Diphosphate (R00662, EC 3.6.1.-). Catalysed by nucleoside triphosphate pyrophosphatase: maf.
UTP => dUTP. UTP + Formate <=> dUTP + CO2 + H2O (R11635, EC 1.1.98.6). Catalysed by ribonucleoside-triphosphate reductase (formate): nrdD (HMPREF9231_1131).
CTP => CMP. CTP + H2O <=> CMP + Diphosphate (R00515, EC 3.6.1.-). Catalysed by nucleoside triphosphate pyrophosphatase: maf.
CDP => dCDP. dCDP + Thioredoxin disulfide + H2O <=> Thioredoxin + CDP (R02024, EC 1.17.4.1). Catalysed by ribonucleoside-diphosphate reductase alpha chain: HMPREF9231_0189; ribonucleoside-diphosphate reductase beta chain: HMPREF9231_0188.
dCTP => dUTP. dCTP + H2O <=> dUTP + Ammonia (R02325, EC 3.5.4.13). Catalysed by dCTP deaminase: dcd (HMPREF9231_0072).
CTP => dCTP. CTP + Formate <=> dCTP + CO2 + H2O (R11636, EC 1.1.98.6). Catalysed by ribonucleoside-triphosphate reductase (formate): nrdD.
